mTOR signaling pathway - Penaeus vannamei (Pacific white shrimp)
KEGG pathway pvm04150
Organism: Penaeus vannamei (Pacific white shrimp) (Eukaryotes > Animals > other Arthropods > Crustaceans)
Derived from the reference map by orthology, which does not show that the pathway is active here.
Class: Environmental Information Processing > Signal transduction

[Interactions and regulation (reference wiring, genes placed by orthology)]
mio group (mio, Wdr24, Sec13, 113821232 [SEH1], 113821239 [SEH1], 113815837 [WDR59]) inhibits Iml1/Nprl2/Nprl3.
Iml1/Nprl2/Nprl3 inhibits RagA-B.
RagA-B binds RagC-D.
JhI-21 group (JhI-21, gb, mnd, 113812249 [SLC7A5], 113828258 [SLC7A5], 113829338 [SLC7A5], 138867590 [SLC7A5]) binds CD98hc.
AMP activates AMPKalpha.
AMPKalpha activates the complex of Tsc1/gig + TBC1d7 by phosphorylation.
AMPKalpha inhibits mTor by phosphorylation.
The complex of Tsc1/gig + TBC1d7 inhibits Rheb.
Rheb activates mTor.
mTor binds Lst8, raptor and Tti1.
mTor activates 113821126 [CLIP1], Lpin and 113817000 [RPS6KB] by phosphorylation.
mTor inhibits Atg1 by phosphorylation.
113817000 [RPS6KB] activates 113819376 [EIF4B] and RpS6 by phosphorylation.
The complex of Lkb1 + Stlk + Mo25 activates AMPKalpha by phosphorylation.
113810360 [SLC38A9] activates Lamtor1/Lamtor2/Lamtor3.
Lamtor1/Lamtor2/Lamtor3 activates the complex of RagA-B + RagC-D.
The complex of RagA-B + RagC-D activates mTor.
Vha55 group (Vha55, Vha44, Vha14-1, Vha13, VhaSFD, 113801067 [ATPeV1A], 113809213 [ATPeV1D]) activates Lamtor1/Lamtor2/Lamtor3.
113800833 [FNIP2] binds BHD.
The complex of BHD + 113800833 [FNIP2] activates the complex of RagA-B + RagC-D.
Skp2 inhibits RagA-B by ubiquitination.
wg group (wg, Wnt2, 113805832 [WNT2], 113811410 [WNT4], 113806005 [WNT5], 113827793 [WNT6], 113800573 [WNT8], 113819684 [WNT9], 113829497 [WNT16]) activates the complex of 113826281 [FZD1_7] group (113826281 [FZD1_7], 113813183 [FZD4], 113826277 [FZD5_8], 113819177 [FZD9_10]) + arr.
113826281 [FZD1_7] group binds arr.
sgg activates the complex of Tsc1/gig + TBC1d7 by phosphorylation.
drk activates Sos.
Sos activates Ras85D.
Ras85D activates Raf.
Raf activates Dsor1 by phosphorylation.
Dsor1 activates rl by phosphorylation.
rl activates S6kII by phosphorylation.
rl inhibits the complex of Tsc1/gig + TBC1d7 by phosphorylation.
S6kII inhibits the complex of Tsc1/gig + TBC1d7 by phosphorylation.
113829491 [PTEN] inhibits Phosphatidylinositol-3,4,5-trisphosphate by phosphorylation.
Phosphatidylinositol-3,4,5-trisphosphate activates Pdk1.
Pdk1 activates Akt by phosphorylation.
Akt activates IKKbeta.
Akt inhibits the complex of Tsc1/gig + TBC1d7 by phosphorylation.
IKKbeta activates mTor by phosphorylation.
mTor binds rictor.
mTor activates Rho1, 113812176 [PRKCA] and 113825060 [SGK1] by phosphorylation.
rictor binds Sin1 and 113807005 [PRR5].
Pi3K92E/Pi3K21B/113818252 [PIK3CA_B_D] activates Phosphatidylinositol-3,4,5-trisphosphate.
Pi3K92E/Pi3K21B/113818252 [PIK3CA_B_D] activates mTor by phosphorylation.

[Genes]
JhI-21 (113803612): large neutral amino acids transporter small subunit 1 [K13780]
113812249: Y+L amino acid transporter 2 [K13780]
gb (113817346): Y+L amino acid transporter 2 isoform X1 [K13780]
mnd (113828256): Y+L amino acid transporter 2-like [K13780]
113828258: Y+L amino acid transporter 2-like [K13780]
113829338: Y+L amino acid transporter 2 isoform X1 [K13780]
138867590: Y+L amino acid transporter 2-like [K13780]
CD98hc (113822609): amino acid transporter heavy chain SLC3A2 [K06519]
113810360: neutral amino acid transporter 9 [K14995]
113801067: V-type proton ATPase catalytic subunit A [K02145; EC 7.1.2.2]
Vha55 (113821152): V-type proton ATPase subunit B isoform X1 [K02147]
Vha44 (113828445): V-type proton ATPase subunit C [K02148]
113809213: V-type proton ATPase subunit D [K02149]
Vha14-1 (113810598): V-type proton ATPase subunit F [K02151]
Vha13 (113813311): V-type proton ATPase subunit G [K02152]
VhaSFD (113803489): V-type proton ATPase subunit H [K02144]
Lamtor1 (113821234): ragulator complex protein LAMTOR1 [K20397]
Lamtor2 (113825494): ragulator complex protein LAMTOR2 [K20398]
Lamtor3 (113803640): ragulator complex protein LAMTOR3 [K04370]
BHD (113802292): folliculin [K09594]
113800833: folliculin-interacting protein 2 isoform X1 [K20401]
RagA-B (113824345): ras-related GTP-binding protein A isoform X1 [K16185]
RagC-D (113806572): ras-related GTP-binding protein C isoform X2 [K16186]
mio (113804785): GATOR2 complex protein MIOS [K20407]
113821232: nucleoporin SEH1 [K14299]
113821239: nucleoporin SEH1 [K14299]
Wdr24 (113815190): GATOR2 complex protein WDR24 [K20408]
113815837: uncharacterized protein isoform X2 [K20409]
Sec13 (113829132): protein SEC13 homolog [K14004]
Iml1 (113805253): GATOR complex protein Iml1 isoform X1 [K20404]
Nprl2 (113805091): GATOR1 complex protein NPRL2 [K20405]
Nprl3 (113820704): GATOR1 complex protein NPRL3 [K20406]
Skp2 (113826054): S-phase kinase-associated protein 2 isoform X1 [K03875]
raptor (113809344): regulatory-associated protein of mTOR isoform X1 [K07204]
mTor (113820097): serine/threonine-protein kinase mTOR isoform X1 [K07203; EC 2.7.11.1]
Lst8 (113825909): target of rapamycin complex subunit lst8 [K08266]
Tti1 (113815003): TELO2-interacting protein 1 homolog [K20403]
113821126: CAP-Gly domain-containing linker protein 1 isoform X1 [K10421]
Lpin (113826338): phosphatidate phosphatase LPIN3 isoform X1 [K15728; EC 3.1.3.4]
Atg1 (113803001): serine/threonine-protein kinase unc-51 isoform X1 [K08269; EC 2.7.11.1]
eIF4EHP (113803606): eukaryotic translation initiation factor 4E type 2 isoform X1 [K03259]
113811156: eukaryotic translation initiation factor 4E isoform X1 [K03259]
113817000: ribosomal protein S6 kinase beta-1 [K04688; EC 2.7.11.1]
113819376: eukaryotic translation initiation factor 4B [K03258]
RpS6 (113804422): small ribosomal subunit protein eS6 [K02991]
Stlk (113805999): STE20-related kinase adapter protein alpha isoform X1 [K08271]
Lkb1 (113805071): serine/threonine-protein kinase stk11 [K07298; EC 2.7.11.1]
Mo25 (113814915): protein Mo25 isoform X1 [K08272]
AMPKalpha (113822494): 5'-AMP-activated protein kinase catalytic subunit alpha-2 [K07198; EC 2.7.11.31]
Tsc1 (113802624): hamartin [K07206]
gig (113808017): tuberin isoform X1 [K07207]
TBC1d7 (113816129): TBC1 domain family member 7 [K20396]
Rheb (113826420): GTP-binding protein Rheb homolog [K07208]
wg (113812191): protein Wnt-1 [K03209]
113805832: protein Wnt-2b-A isoform X1 [K00182]
113811410: protein Wnt-4 [K00408]
113806005: protein Wnt-5b isoform X1 [K00444]
113827793: protein Wnt-6 [K00445]
Wnt2 (113818865): protein Wnt-7b [K00572]
113800573: protein Wnt-8b-like [K00714]
113819684: protein Wnt-9b [K01064]
113829497: protein Wnt-16 [K01558]
113826281: frizzled-1-like [K02432]
113813183: frizzled-4 [K02354]
113826277: frizzled-5 [K02375]
113819177: frizzled-10-B [K02842]
arr (113807131): low-density lipoprotein receptor-related protein 6 [K03068]
sgg (113810832): glycogen synthase kinase-3 beta isoform X1 [K03083; EC 2.7.11.26]
drk (113817579): growth factor receptor-bound protein 2 isoform X1 [K04364]
Sos (113827747): son of sevenless homolog 1 [K03099]
Ras85D (113821168): ras-like protein [K07827]
Raf (113814953): raf homolog serine/threonine-protein kinase Raf isoform X1 [K04365; EC 2.7.11.1]
Dsor1 (113829534): dual specificity mitogen-activated protein kinase kinase 1 isoform X1 [K04368; EC 2.7.12.2]
rl (113801201): mitogen-activated protein kinase 1 [K04371; EC 2.7.11.24]
S6kII (113807721): ribosomal protein S6 kinase alpha-2 [K04373; EC 2.7.11.1]
Pi3K21B (113810630): phosphatidylinositol 3-kinase regulatory subunit alpha isoform X1 [K02649]
Pi3K92E (113812601): phosphatidylinositol 4,5-bisphosphate 3-kinase catalytic subunit delta isoform isoform X1 [K00922; EC 2.7.1.153]
113818252: LOW QUALITY PROTEIN: phosphatidylinositol 4,5-bisphosphate 3-kinase catalytic subunit alpha isoform [K00922; EC 2.7.1.153]
113829491: phosphatidylinositol 3,4,5-trisphosphate 3-phosphatase and dual-specificity protein phosphatase PTEN isoform X1 [K01110; EC 3.1.3.16, 3.1.3.48, 3.1.3.67]
Pdk1 (113830594): 3-phosphoinositide-dependent protein kinase 1 [K06276; EC 2.7.11.1]
Akt (113812859): RAC-alpha serine/threonine-protein kinase isoform X1 [K04456; EC 2.7.11.1]
IKKbeta (113819389): inhibitor of nuclear factor kappa-B kinase subunit alpha [K04467; EC 2.7.11.10]
Sin1 (113828623): target of rapamycin complex 2 subunit MAPKAP1 [K20410]
rictor (113813543): rapamycin-insensitive companion of mTOR isoform X1 [K08267]
113807005: uncharacterized protein [K20411]
Rho1 (113820365): ras-like GTP-binding protein Rho1 isoform X3 [K04513]
113812176: protein kinase C, brain isozyme [K02677; EC 2.7.11.13]
113825060: serine/threonine-protein kinase Sgk3 [K13302; EC 2.7.11.1]
